# Photosynthesis > photophosphorylation > chlororespiration > NADH dehydrogenase-like (NDH) complex > electron donor-binding subcomplex E > component NdhS

Organism: Secale cereale
Source: MapMan bin assignment (PLAZA 5.0)

Genes assigned to this bin (1):
- GWHGASIY001339

Identifier: 1.1.8.1.5.1
Parent bin: Photosynthesis > photophosphorylation > chlororespiration > NADH dehydrogenase-like (NDH) complex > electron donor-binding subcomplex E
